Pathway: Two-component system - Stenotrophomonas indicatrix
KEGG pathway sinc02020
Organism: Stenotrophomonas indicatrix (Prokaryotes > Bacteria > other Gammaproteobacteria > Stenotrophomonas)
The steps and any description are KEGG's general ones. This genome's genes are matched to them by orthology.
Class: Environmental Information Processing > Signal transduction

## Interactions and regulation (reference wiring, genes placed by orthology)
* Orthophosphate is linked to phoR (relation type not given).
* phoR activates phoB by phosphorylation.
* phoB induces expression of DAIF1_30110 [ALP].
* Magnesium cation is linked to sasA_2 (relation type not given).
* sasA_2 activates phoP_1 by phosphorylation.
* phoP_1 induces expression of DAIF1_00510 [phoN].
* Polymyxin B is linked to sasA_2 (relation type not given).
* creC activates creB by phosphorylation.
* D-Glucose is linked to rcsC_3/rcsC_4 (relation type not given).
* Potassium cation activates kdpD.
* kdpD activates kdpE by phosphorylation.
* kdpE induces expression of kdpA, kdpB and kdpC.
* DAIF1_03000 [desK] activates desR by phosphorylation.
* sasA_17 activates tctD by phosphorylation.
* glnD activates glnB_1/glnB_2.
* glnB_1/glnB_2 activates glnL.
* glnL activates glnG by phosphorylation.
* glnG induces expression of glnA/puuA.
* Nitrogen is linked to glnL (relation type not given).
* sasA_15 activates the complex of atoC_1 + rpoN_1/rpoN_2 by phosphorylation.
* The complex of atoC_1 + rpoN_1/rpoN_2 induces expression of DAIF1_33050 [pilA]/DAIF1_33060 [pilA]/DAIF1_37250 [pilA].
* The complex of DAIF1_32170 [pilJ] + rcsC_14 + DAIF1_32180 [pilI] activates phoP_4 and phoP_3/afsQ1 by phosphorylation.
* The complex of cheA_1/cheA_2 + DAIF1_12490 [mcp] group (DAIF1_12490 [mcp], DAIF1_20170 [mcp], DAIF1_20180 [mcp], DAIF1_20220 [mcp], DAIF1_20860 [mcp], DAIF1_25500 [mcp], DAIF1_31330 [mcp], DAIF1_36620 [mcp], DAIF1_37610 [mcp], DAIF1_40330 [mcp], DAIF1_41370 [mcp]) + cheW/DAIF1_20260 [cheW]/DAIF1_18540 [cheW] activates cheY_1/cheY_2, cheB3/cheB and cheV by phosphorylation.
* cheB3/cheB inhibits DAIF1_12490 [mcp] group by demethylation.
* cheR_1/cheR_2 activates DAIF1_12490 [mcp] group by methylation.
* Colistin (INN)/Polymyxin B (INN) is linked to sasA_14 (relation type not given).
* sasA_14 activates rstA_2 by phosphorylation.
* rcsC_14 activates DAIF1_32150 [chpB] by phosphorylation.
* DAIF1_32150 [chpB] inhibits DAIF1_32170 [pilJ] by demethylation.
* DAIF1_36560 [algZ] activates btsR by phosphorylation.
* cis-11-Methyl-2-dodecenoic acid/12-Methyltetradecanoic acid is linked to rpfC/rcsC_17 (relation type not given).
* rpfC/rcsC_17 activates rpfG by phosphorylation.
* rpfC/rcsC_17 dissociates from fadB_2.
* rpfG acts indirectly on rpoN_1/rpoN_2.
* regB activates regA by phosphorylation.
* regA induces expression of DAIF1_01720 [CYC], petA, petB, petC, cydA/DAIF1_40670 [cydA], cydB_1/cydB_2 and DAIF1_28160 [cydX].
* DAIF1_20780 [flgM] inhibits fliA.

## Genes
* phoR (DAIF1_08800): phosphate regulon sensor protein PhoR [K07636; EC 2.7.13.3]
* phoB (DAIF1_08810): phosphate regulon transcriptional regulatory protein PhoB [K07657]
* DAIF1_30110: alkaline phosphatase [K01077; EC 3.1.3.1]
* phoD (DAIF1_15780): alkaline phosphatase D [K01113; EC 3.1.3.1]
* pstS_1 (DAIF1_13950): phosphate-binding protein PstS [K02040]
* pstS_2 (DAIF1_13960): phosphate-binding protein PstS [K02040]
* sasA_2 (DAIF1_02690): adaptive-response sensory-kinase SasA [K07637; EC 2.7.13.3]
* phoP_1 (DAIF1_02680): virulence transcriptional regulatory protein PhoP [K07660]
* DAIF1_00510: PAP2 superfamily protein [K09474; EC 3.1.3.2]
* rstB (DAIF1_05320): sensor protein RstB [K07639; EC 2.7.13.3]
* degP_2 (DAIF1_31020): periplasmic serine endoprotease DegP [K04771; EC 3.4.21.107]
* creC (DAIF1_12860): sensor protein CreC [K07641; EC 2.7.13.3]
* creB (DAIF1_12850): transcriptional regulatory protein CreB [K07663]
* mdtA_5 (DAIF1_37460): multidrug resistance protein MdtA [K07799]
* mdtA_6 (DAIF1_38140): multidrug resistance protein MdtA [K07799]
* mdtB_1 (DAIF1_37470): multidrug resistance protein MdtB [K07788]
* mdtB_2 (DAIF1_38150): multidrug resistance protein MdtB [K07788]
* mdtC_2 (DAIF1_37480): multidrug resistance protein MdtC [K07789]
* mdtC_3 (DAIF1_38160): multidrug resistance protein MdtC [K07789]
* fliC_1 (DAIF1_20620): A-type flagellin [K02406]
* fliC_2 (DAIF1_20630): A-type flagellin [K02406]
* fliC_3 (DAIF1_20640): A-type flagellin [K02406]
* fliA (DAIF1_20330): RNA polymerase sigma factor FliA [K02405]
* motA (DAIF1_04990): motility protein A [K02556]
* pomA (DAIF1_20290): chemotaxis protein PomA [K02556]
* kdpD (DAIF1_03320): sensor protein KdpD [K07646; EC 2.7.13.3]
* kdpE (DAIF1_03310): transcriptional regulatory protein KdpE [K07667]
* kdpA (DAIF1_03350): potassium-transporting ATPase potassium-binding subunit [K01546]
* kdpB (DAIF1_03340): potassium-transporting ATPase ATP-binding subunit [K01547; EC 7.2.2.6]
* kdpC (DAIF1_03330): potassium-transporting ATPase KdpC subunit [K01548]
* sasA_17 (DAIF1_34800): adaptive-response sensory-kinase SasA [K07649; EC 2.7.13.3]
* tctD (DAIF1_34810): transcriptional regulatory protein tctD [K07774]
* ctaA (DAIF1_03750): heme A synthase [K02259; EC 1.17.99.9]
* dnaA (DAIF1_00010): chromosomal replication initiator protein DnaA [K02313]
* mprF (DAIF1_30530): phosphatidylglycerol lysyltransferase [K14205; EC 2.3.2.3]
* sasA_14 (DAIF1_32810): adaptive-response sensory-kinase SasA [K18072; EC 2.7.13.3]
* rstA_2 (DAIF1_32800): transcriptional regulatory protein RstA [K18073]
* vanX (DAIF1_04000): D-alanyl-D-alanine dipeptidase [K08641; EC 3.4.13.22]
* DAIF1_11700: D-alanyl-D-alanine carboxypeptidase [K07260; EC 3.4.17.14]
* pfeA (DAIF1_12740): ferric enterobactin receptor [K19611]
* DAIF1_36560: histidine kinase [K08082; EC 2.7.13.3]
* btsR (DAIF1_36550): transcriptional regulatory protein BtsR [K08083]
* natA (DAIF1_40140): ABC transporter ATP-binding protein NatA [K09697; EC 7.2.2.4]
* natB (DAIF1_40130): ABC transporter permease protein NatB [K09696]
* narG (DAIF1_23800): respiratory nitrate reductase 1 alpha chain [K00370; EC 1.7.5.1, 1.7.99.-]
* narH (DAIF1_23790): respiratory nitrate reductase 1 beta chain [K00371; EC 1.7.5.1, 1.7.99.-]
* narI (DAIF1_23770): respiratory nitrate reductase 1 gamma chain [K00374; EC 1.7.5.1, 1.7.99.-]
* narJ (DAIF1_23780): nitrate reductase molybdenum cofactor assembly chaperone NarJ [K00373]
* DAIF1_14220: hypothetical protein [K07675; EC 2.7.13.3]
* rcsC_3 (DAIF1_07890): sensor histidine kinase RcsC [K07677; EC 2.7.13.3]
* rcsC_4 (DAIF1_07910): sensor histidine kinase RcsC [K07677; EC 2.7.13.3]
* rcsB_1 (DAIF1_01700): transcriptional regulatory protein RcsB [K07687]
* rcsB_2 (DAIF1_03160): transcriptional regulatory protein RcsB [K07687]
* rcsB_3 (DAIF1_03270): transcriptional regulatory protein RcsB [K07687]
* rcsB_4 (DAIF1_07880): transcriptional regulatory protein RcsB [K07687]
* rcsB_5 (DAIF1_21200): transcriptional regulatory protein RcsB [K07687]
* gacA_1 (DAIF1_16150): response regulator GacA [K07689]
* csrA (DAIF1_15700): carbon storage regulator [K03563]
* rcsC_1 (DAIF1_00760): sensor histidine kinase RcsC [K07679; EC 2.7.13.3]
* bvgS (DAIF1_01710): virulence sensor protein BvgS [K07679; EC 2.7.13.3]
* rcsC_9 (DAIF1_21190): sensor histidine kinase RcsC [K07679; EC 2.7.13.3]
* dap_4 (DAIF1_31920): D-aminopeptidase [K01467; EC 3.5.2.6]
* DAIF1_03000: histidine kinase [K07778; EC 2.7.13.3]
* desR (DAIF1_03010): transcriptional regulatory protein DesR [K07693]
* DAIF1_13510: spore coat protein U domain protein [K27078]
* DAIF1_13540: spore coat protein U domain protein [K27078]
* DAIF1_13500: hypothetical protein [K07346]
* DAIF1_13530: hypothetical protein [K07346]
* DAIF1_13520: outer membrane usher protein [K07347]
* DAIF1_24580: Flp/Fap pilin component [K02651]
* DAIF1_24610: Flp pilus assembly protein RcpC/CpaB [K02279]
* DAIF1_24620: bacterial type II and III secretion system protein [K02280]
* DAIF1_24630: CpaE_hom_Actino: helicase/secretion neighborhood CpaE-like protein [K02282]
* DAIF1_24640: type II/IV secretion system protein [K02283; EC 7.4.2.8]
* DAIF1_24650: type II secretion system (T2SS), protein F [K12510]
* DAIF1_24660: type II secretion system (T2SS), protein F [K12511]
* DAIF1_24670: PEP_TPR_lipo: putative PEP-CTERM system TPR-repeat lipoprotein [K27079]
* DAIF1_24690: putative Tad-like Flp pilus-assembly [K27080]
* glnD (DAIF1_13560): bifunctional uridylyltransferase/uridylyl-removing enzyme [K00990; EC 2.7.7.59]
* glnB_1 (DAIF1_01190): nitrogen regulatory protein P-II [K04751]
* glnB_2 (DAIF1_39020): nitrogen regulatory protein P-II [K04751]
* glnL (DAIF1_01280): sensory histidine kinase/phosphatase NtrB [K07708; EC 2.7.13.3]
* glnG (DAIF1_01290): DNA-binding transcriptional regulator NtrC [K07712]
* glnA (DAIF1_01180): glutamine synthetase [K01915; EC 6.3.1.2]
* puuA (DAIF1_14250): gamma-glutamylputrescine synthetase PuuA [K01915; EC 6.3.1.2]
* atoE (DAIF1_39530): putative short-chain fatty acid transporter [K02106]
* fadI (DAIF1_01330): 3-ketoacyl-CoA thiolase FadI [K00626; EC 2.3.1.9]
* thlA (DAIF1_30760): acetyl-CoA acetyltransferase [K00626; EC 2.3.1.9]
* dctA (DAIF1_34750): C4-dicarboxylate transport protein [K11103]
* sasA_15 (DAIF1_33020): adaptive-response sensory-kinase SasA [K02668; EC 2.7.13.3]
* atoC_1 (DAIF1_33030): regulatory protein AtoC [K02667]
* rpoN_1 (DAIF1_10020): RNA polymerase sigma-54 factor [K03092]
* rpoN_2 (DAIF1_20560): RNA polymerase sigma-54 factor [K03092]
* DAIF1_33050: fimbrial protein 1 [K02650]
* DAIF1_33060: pilin (bacterial filament) [K02650]
* DAIF1_37250: hypothetical protein [K02650]
* cheR_1 (DAIF1_19090): chemotaxis protein methyltransferase [K00575; EC 2.1.1.80]
* cheR_2 (DAIF1_20160): chemotaxis protein methyltransferase [K00575; EC 2.1.1.80]
* DAIF1_12490: methyl-accepting chemotaxis protein (MCP) signaling domain protein [K03406]
* DAIF1_20170: methyl-accepting chemotaxis protein (MCP) signaling domain protein [K03406]
* DAIF1_20180: methyl-accepting chemotaxis protein (MCP) signaling domain protein [K03406]
* DAIF1_20220: methyl-accepting chemotaxis protein (MCP) signaling domain protein [K03406]
* DAIF1_20860: methyl-accepting chemotaxis protein (MCP) signaling domain protein [K03406]
* DAIF1_25500: methyl-accepting chemotaxis protein (MCP) signaling domain protein [K03406]
* DAIF1_31330: methyl-accepting chemotaxis protein (MCP) signaling domain protein [K03406]
* DAIF1_36620: methyl-accepting chemotaxis protein (MCP) signaling domain protein [K03406]
* DAIF1_37610: methyl-accepting chemotaxis protein (MCP) signaling domain protein [K03406]
* DAIF1_40330: methyl-accepting chemotaxis protein (MCP) signaling domain protein [K03406]
* DAIF1_41370: methyl-accepting chemotaxis protein (MCP) signaling domain protein [K03406]
* DAIF1_20260: CheW-like domain protein [K03408]
* DAIF1_18540: CheW-like domain protein [K03408]
* cheW (DAIF1_20200): chemotaxis protein CheW [K03408]
* cheA_1 (DAIF1_20230): chemotaxis protein CheA [K03407; EC 2.7.13.3]
* cheA_2 (DAIF1_20300): chemotaxis protein CheA [K03407; EC 2.7.13.3]
* cheY_1 (DAIF1_20240): chemotaxis protein CheY [K03413]
* cheY_2 (DAIF1_20320): chemotaxis protein CheY [K03413]
* cheB3 (DAIF1_19100): chemotaxis response regulator protein-glutamate methylesterase of group 3 operon [K03412; EC 3.1.1.61, 3.5.1.44]
* cheB (DAIF1_20140): chemotaxis response regulator protein-glutamate methylesterase [K03412; EC 3.1.1.61, 3.5.1.44]
* cheV (DAIF1_20760): chemotaxis protein CheV [K03415]
* DAIF1_32170: methyl-accepting chemotaxis protein (MCP) signaling domain protein [K02660]
* DAIF1_32180: CheW-like domain protein [K02659]
* rcsC_14 (DAIF1_32160): sensor histidine kinase RcsC [K06596]
* phoP_4 (DAIF1_32200): alkaline phosphatase synthesis transcriptional regulatory protein PhoP [K02657]
* phoP_3 (DAIF1_31420): alkaline phosphatase synthesis transcriptional regulatory protein PhoP [K02658]
* afsQ1 (DAIF1_32190): transcriptional regulatory protein AfsQ1 [K02658]
* DAIF1_32150: CheB methylesterase [K06597]
* DAIF1_32140: CheW-like domain protein [K06598]
* norR_1 (DAIF1_20540): anaerobic nitric oxide reductase transcription regulator NorR [K10941]
* rpfC (DAIF1_20000): sensory/regulatory protein RpfC [K10715; EC 2.7.13.3]
* rcsC_17 (DAIF1_40370): sensor histidine kinase RcsC [K10715; EC 2.7.13.3]
* rpfG (DAIF1_19990): cyclic di-GMP phosphodiesterase response regulator RpfG [K13815]
* clp (DAIF1_38420): CRP-like protein Clp [K10914]
* fadB_2 (DAIF1_20010): fatty acid oxidation complex subunit alpha [K13816]
* regB (DAIF1_16120): sensor histidine kinase RegB [K15011; EC 2.7.13.3]
* regA (DAIF1_16110): photosynthetic apparatus regulatory protein RegA [K15012]
* petA (DAIF1_14470): ubiquinol-cytochrome c reductase iron-sulfur subunit [K00411; EC 7.1.1.8]
* petB (DAIF1_14480): cytochrome b [K00412]
* petC (DAIF1_14490): ammonia monooxygenase gamma subunit [K00413]
* DAIF1_01720: hypothetical protein [K08738]
* cydA (DAIF1_28140): cytochrome bd ubiquinol oxidase subunit 1 [K00425; EC 7.1.1.7]
* DAIF1_40670: cytochrome bd terminal oxidase subunit I [K00425; EC 7.1.1.7]
* cydB_1 (DAIF1_28150): cytochrome bd-I ubiquinol oxidase subunit 2 [K00426; EC 7.1.1.7]
* cydB_2 (DAIF1_40660): cytochrome bd-I ubiquinol oxidase subunit 2 [K00426; EC 7.1.1.7]
* DAIF1_28160: membrane bound YbgT-like protein [K00424; EC 7.1.1.7]
* tolC (DAIF1_34640): outer membrane protein TolC [K12340]
* yfkJ (DAIF1_14900): Low molecular weight protein-tyrosine-phosphatase YfkJ [K25307; EC 3.1.3.48]
* fecR_1 (DAIF1_12020): protein FecR [K07165]
* DAIF1_15760: FecR protein [K07165]
* DAIF1_22940: FecR protein [K07165]
* fecR_2 (DAIF1_23320): protein FecR [K07165]
* fecR_3 (DAIF1_23610): protein FecR [K07165]
* DAIF1_25260: FecR protein [K07165]
* DAIF1_34330: FecR protein [K07165]
* DAIF1_20780: anti-sigma-28 factor, FlgM [K02398]
